1-deoxy-D-xylulose 5-phosphate biosynthesis in Virgisporangium aurantiacum

Class: Metabolic intermediate biosynthesis. Proteins placed by automatic annotation (unreviewed entries).

Sub-pathway: 1-deoxy-D-xylulose 5-phosphate from D-glyceraldehyde 3-phosphate and pyruvate
Step 1 of 1: 1-deoxy-D-xylulose-5-phosphate synthase (EC 2.2.1.7). Genes: dxs (Vau01_003470, A0A8J3YWE5)
  D-glyceraldehyde 3-phosphate + pyruvate + H(+) = 1-deoxy-D-xylulose 5-phosphate + CO2 [RHEA:12605]
